Inositol phosphate metabolism - Liolophura japonica (common chiton)
KEGG pathway ljp00562
Organism: Liolophura japonica (common chiton) (Eukaryotes > Animals > other Protostomes > Mollusks)
Genes are placed on KEGG's reference pathway by orthology. The organism may not use every step.
Only part of this genome's gene assignments is listed here.
Class: Metabolism > Carbohydrate metabolism

## Inositol phosphate metabolism, Ins(1,3,4,5)P4 => Ins(1,3,4)P3 => myo-inositol (module M00131, complete in this genome)
(1) 1D-myo-Inositol 1,3,4,5-tetrakisphosphate => 1D-myo-Inositol 1,3,4-trisphosphate. 1D-myo-Inositol 1,3,4,5-tetrakisphosphate + H2O <=> 1D-myo-Inositol 1,3,4-trisphosphate + Orthophosphate (R03430, EC 3.1.3.56). Catalysed by inositol polyphosphate 5-phosphatase INPP5A: 135466583; inositol polyphosphate 5-phosphatase INPP5J/K: 135476284.
(2) 1D-myo-Inositol 1,3,4-trisphosphate => D-myo-Inositol 3,4-bisphosphate. 1D-myo-Inositol 1,3,4-trisphosphate + H2O <=> D-myo-Inositol 3,4-bisphosphate + Orthophosphate (R03427, EC 3.1.3.57). Catalysed by inositol polyphosphate 1-phosphatase: 135478296.
(3) D-myo-Inositol 3,4-bisphosphate => 1D-myo-Inositol 3-phosphate. D-myo-Inositol 3,4-bisphosphate + H2O <=> 1D-myo-Inositol 3-phosphate + Orthophosphate (R04372, EC 3.1.3.66). Catalysed by inositol polyphosphate-4-phosphatase: 135472836.
(4) 1D-myo-Inositol 3-phosphate => myo-Inositol. 1D-myo-Inositol 3-phosphate + H2O <=> myo-Inositol + Orthophosphate (R01187, EC 3.1.3.25). Catalysed by myo-inositol-1(or 4)-monophosphatase: 135479273.

## Inositol phosphate metabolism, Ins(1,3,4)P3 => phytate (module M00132, complete in this genome)
(1) 1D-myo-Inositol 1,3,4-trisphosphate => 1D-myo-Inositol 1,3,4,6-tetrakisphosphate. ATP + 1D-myo-Inositol 1,3,4-trisphosphate <=> ADP + 1D-myo-Inositol 1,3,4,6-tetrakisphosphate (R03429, EC 2.7.1.159). Catalysed by inositol-1,3,4-trisphosphate 5/6-kinase / inositol-tetrakisphosphate 1-kinase: 135469156.
(2) 1D-myo-Inositol 1,3,4,6-tetrakisphosphate => 1D-myo-Inositol 1,3,4,5,6-pentakisphosphate. ATP + 1D-myo-Inositol 1,3,4,6-tetrakisphosphate <=> ADP + 1D-myo-Inositol 1,3,4,5,6-pentakisphosphate (R03478, EC 2.7.1.140). Catalysed by inositol-polyphosphate multikinase: 135470449.
(3) 1D-myo-Inositol 1,3,4,5,6-pentakisphosphate => Phytic acid. Phytic acid + ADP <=> 1D-myo-Inositol 1,3,4,5,6-pentakisphosphate + ATP (R05202, EC 2.7.1.158). Catalysed by inositol-pentakisphosphate 2-kinase: 135470402.

## Inositol phosphate metabolism, PI=> PIP2 => Ins(1,4,5)P3 => Ins(1,3,4,5)P4 (module M00130, partly present)
(1) 1-Phosphatidyl-D-myo-inositol => 1-Phosphatidyl-1D-myo-inositol 4-phosphate. ATP + 1-Phosphatidyl-D-myo-inositol <=> ADP + 1-Phosphatidyl-1D-myo-inositol 4-phosphate (R03361, EC 2.7.1.67). Catalysed by phosphatidylinositol 4-kinase A: 135476444; phosphatidylinositol 4-kinase type 2: 135466429; phosphatidylinositol 4-kinase B: 135464237.
(2) 1-Phosphatidyl-1D-myo-inositol 4-phosphate => 1-Phosphatidyl-D-myo-inositol 4,5-bisphosphate. ATP + 1-Phosphatidyl-1D-myo-inositol 4-phosphate <=> ADP + 1-Phosphatidyl-D-myo-inositol 4,5-bisphosphate (R03469, EC 2.7.1.68). Catalysed by 1-phosphatidylinositol-4-phosphate 5-kinase: 135477503; phosphatidylinositol-4-phosphate 5-kinase-like protein 1: 135480830.
(3) 1-Phosphatidyl-D-myo-inositol 4,5-bisphosphate => D-myo-Inositol 1,4,5-trisphosphate. 1-Phosphatidyl-D-myo-inositol 4,5-bisphosphate + H2O <=> D-myo-Inositol 1,4,5-trisphosphate + 1,2-Diacyl-sn-glycerol (R03435, EC 3.1.4.11). Catalysed by phosphatidylinositol phospholipase C, gamma-1: 135475240; phosphatidylinositol phospholipase C, delta: 135466576; phosphatidylinositol phospholipase C, beta: 135466540, 135467088; phosphatidylinositol phospholipase C, epsilon: 135467417.
(4) D-myo-Inositol 1,4,5-trisphosphate => 1D-myo-Inositol 1,3,4,5-tetrakisphosphate. Reaction R03433.

## Further reactions
- 1-Phosphatidyl-D-myo-inositol => Inositol 1-phosphate. 1-Phosphatidyl-D-myo-inositol + H2O <=> Inositol 1-phosphate + 1,2-Diacyl-sn-glycerol (R03332, EC 3.1.4.11, 4.6.1.13). Catalysed by phosphatidylinositol phospholipase C, gamma-1: 135475240; 1-phosphatidylinositol phosphodiesterase: 135473654; phosphatidylinositol phospholipase C, delta: 135466576; phosphatidylinositol phospholipase C, beta: 135466540, 135467088; phosphatidylinositol phospholipase C, epsilon: 135467417.
- Inositol 1-phosphate => myo-Inositol. Inositol 1-phosphate + H2O <=> myo-Inositol + Orthophosphate (R01185, EC 3.1.3.25). Catalysed by myo-inositol-1(or 4)-monophosphatase: 135479273.
- 3-Oxopropanoate => Acetyl-CoA. 3-Oxopropanoate + CoA + NAD+ <=> Acetyl-CoA + CO2 + NADH + H+ (R00705, EC 1.2.1.18, 1.2.1.27). Catalysed by malonate-semialdehyde dehydrogenase (acetylating) / methylmalonate-semialdehyde dehydrogenase: 135466156.
- 3-Oxopropanoate => Acetyl-CoA. 3-Oxopropanoate + CoA + NADP+ <=> Acetyl-CoA + CO2 + NADPH + H+ (R00706, EC 1.2.1.18). Catalysed by malonate-semialdehyde dehydrogenase (acetylating) / methylmalonate-semialdehyde dehydrogenase: 135466156.
- Glycerone phosphate => D-Glyceraldehyde 3-phosphate. D-Glyceraldehyde 3-phosphate <=> Glycerone phosphate (R01015, EC 5.3.1.1). Catalysed by triosephosphate isomerase (TIM): 135474781.
- myo-Inositol => D-Glucuronate. myo-Inositol + Oxygen <=> D-Glucuronate + H2O (R01184, EC 1.13.99.1). Catalysed by inositol oxygenase: 135464673.
- myo-Inositol => 1-Phosphatidyl-D-myo-inositol. CDP-diacylglycerol + myo-Inositol <=> CMP + 1-Phosphatidyl-D-myo-inositol (R01802, EC 2.7.8.11). Catalysed by CDP-diacylglycerol--inositol 3-phosphatidyltransferase: 135476345.
- 1-Phosphatidyl-D-myo-inositol => 1-Phosphatidyl-1D-myo-inositol 3-phosphate. ATP + 1-Phosphatidyl-D-myo-inositol <=> ADP + 1-Phosphatidyl-1D-myo-inositol 3-phosphate (R03362, EC 2.7.1.137, 2.7.1.154). Catalysed by phosphatidylinositol 3-kinase: 135472375; phosphatidylinositol-4-phosphate 3-kinase: 135466276.
- 1-Phosphatidyl-1D-myo-inositol 3-phosphate => 1-Phosphatidyl-D-myo-inositol. 1-Phosphatidyl-1D-myo-inositol 3-phosphate + H2O <=> 1-Phosphatidyl-D-myo-inositol + Orthophosphate (R03363, EC 3.1.3.67). Catalysed by phosphatidylinositol-3,4,5-trisphosphate 3-phosphatase and dual-specificity protein phosphatase PTEN: 135466841.
- Phosphatidylinositol-3,4,5-trisphosphate => 1-Phosphatidyl-D-myo-inositol 4,5-bisphosphate. Phosphatidylinositol-3,4,5-trisphosphate + H2O <=> 1-Phosphatidyl-D-myo-inositol 4,5-bisphosphate + Orthophosphate (R04513, EC 3.1.3.67). Catalysed by phosphatidylinositol-3,4,5-trisphosphate 3-phosphatase and dual-specificity protein phosphatase PTEN: 135466841.
- 1-Phosphatidyl-D-myo-inositol 4,5-bisphosphate => 1-Phosphatidyl-1D-myo-inositol 4-phosphate. 1-Phosphatidyl-D-myo-inositol 4,5-bisphosphate + H2O <=> 1-Phosphatidyl-1D-myo-inositol 4-phosphate + Orthophosphate (R04404, EC 3.1.3.36). Catalysed by inositol polyphosphate 5-phosphatase INPP5B/F: 135481884; inositol polyphosphate 5-phosphatase INPP5E: 135480324; synaptojanin: 135466647.
- 1-Phosphatidyl-1D-myo-inositol 4-phosphate => 1-Phosphatidyl-1D-myo-inositol 3,4-bisphosphate. ATP + 1-Phosphatidyl-1D-myo-inositol 4-phosphate <=> ADP + 1-Phosphatidyl-1D-myo-inositol 3,4-bisphosphate (R05795, EC 2.7.1.154). Catalysed by phosphatidylinositol-4-phosphate 3-kinase: 135466276.
- 1-Phosphatidyl-1D-myo-inositol 3,4-bisphosphate => 1-Phosphatidyl-1D-myo-inositol 3-phosphate. 1-Phosphatidyl-1D-myo-inositol 3,4-bisphosphate + H2O <=> 1-Phosphatidyl-1D-myo-inositol 3-phosphate + Orthophosphate (R07299, EC 3.1.3.66). Catalysed by inositol polyphosphate-4-phosphatase: 135472836.
- 1-Phosphatidyl-1D-myo-inositol 3-phosphate => 1-Phosphatidyl-1D-myo-inositol 3,5-bisphosphate. ATP + 1-Phosphatidyl-1D-myo-inositol 3-phosphate <=> ADP + 1-Phosphatidyl-1D-myo-inositol 3,5-bisphosphate (R05802, EC 2.7.1.150). Catalysed by 1-phosphatidylinositol-3-phosphate 5-kinase: 135464410.
- 1-Phosphatidyl-1D-myo-inositol 3,5-bisphosphate => 1-Phosphatidyl-1D-myo-inositol 5-phosphate. 1-Phosphatidyl-1D-myo-inositol 3,5-bisphosphate + H2O <=> 1-Phosphatidyl-1D-myo-inositol 5-phosphate + Orthophosphate (R10928, EC 3.1.3.95). Catalysed by myotubularin-related protein 1/2: 135472243; myotubularin-related protein 3/4: 135476281; myotubularin-related protein 6/7/8: 135472170; myotubularin-related protein 14: 135469886.
- 1-Phosphatidyl-D-myo-inositol 4,5-bisphosphate => Phosphatidylinositol-3,4,5-trisphosphate. ATP + 1-Phosphatidyl-D-myo-inositol 4,5-bisphosphate <=> ADP + Phosphatidylinositol-3,4,5-trisphosphate (R04545, EC 2.7.1.153). Catalysed by phosphatidylinositol-4,5-bisphosphate 3-kinase catalytic subunit alpha/beta/delta: 135474665.
- Phosphatidylinositol-3,4,5-trisphosphate => 1-Phosphatidyl-1D-myo-inositol 3,4-bisphosphate. Phosphatidylinositol-3,4,5-trisphosphate + H2O <=> 1-Phosphatidyl-1D-myo-inositol 3,4-bisphosphate + Orthophosphate (R09827, EC 3.1.3.36, 3.1.3.86). Catalysed by inositol polyphosphate 5-phosphatase INPP5B/F: 135481884; phosphatidylinositol-3,4,5-trisphosphate 5-phosphatase 2: 135479123; inositol polyphosphate 5-phosphatase INPP5E: 135480324; synaptojanin: 135466647.
- 1-Phosphatidyl-1D-myo-inositol 3,5-bisphosphate => 1-Phosphatidyl-1D-myo-inositol 3-phosphate. 1-Phosphatidyl-1D-myo-inositol 3,5-bisphosphate + H2O <=> 1-Phosphatidyl-1D-myo-inositol 3-phosphate + Orthophosphate (R12124, EC 3.1.3.-). Catalysed by phosphatidylinositol 3,5-bisphosphate 5-phosphatase: 135462074.
- 1-Phosphatidyl-1D-myo-inositol 4-phosphate => 1-Phosphatidyl-D-myo-inositol. 1-Phosphatidyl-1D-myo-inositol 4-phosphate + H2O <=> 1-Phosphatidyl-D-myo-inositol + Orthophosphate (R11680, EC 3.1.3.-). Catalysed by phosphatidylinositol 4-phosphatase: 135475242; phosphatidylinositol 4-phosphatase: 135468443.
- D-myo-Inositol 1,4,5-trisphosphate => 1D-myo-Inositol 1,4-bisphosphate. D-myo-Inositol 1,4,5-trisphosphate + H2O <=> 1D-myo-Inositol 1,4-bisphosphate + Orthophosphate (R03394, EC 3.1.3.56). Catalysed by inositol polyphosphate 5-phosphatase INPP5A: 135466583; inositol polyphosphate 5-phosphatase INPP5J/K: 135476284.
- 1D-myo-Inositol 1,4-bisphosphate => myo-Inositol 4-phosphate. 1D-myo-Inositol 1,4-bisphosphate + H2O <=> myo-Inositol 4-phosphate + Orthophosphate (R03393, EC 3.1.3.57). Catalysed by inositol polyphosphate 1-phosphatase: 135478296.
- myo-Inositol 4-phosphate => myo-Inositol. myo-Inositol 4-phosphate + H2O <=> myo-Inositol + Orthophosphate (R01186, EC 3.1.3.25). Catalysed by myo-inositol-1(or 4)-monophosphatase: 135479273.
- D-myo-Inositol 1,4,5-trisphosphate => 1D-myo-Inositol 1,4,5,6-tetrakisphosphate. ATP + D-myo-Inositol 1,4,5-trisphosphate <=> ADP + 1D-myo-Inositol 1,4,5,6-tetrakisphosphate (R05800, EC 2.7.1.151). Catalysed by inositol-polyphosphate multikinase: 135470449.
- 1D-myo-Inositol 1,4,5,6-tetrakisphosphate => 1D-myo-Inositol 1,3,4,5,6-pentakisphosphate. ATP + 1D-myo-Inositol 1,4,5,6-tetrakisphosphate <=> ADP + 1D-myo-Inositol 1,3,4,5,6-pentakisphosphate (R05801, EC 2.7.1.151). Catalysed by inositol-polyphosphate multikinase: 135470449.
- 1D-myo-Inositol 1,3,4,5-tetrakisphosphate => D-myo-Inositol 1,4,5-trisphosphate. 1D-myo-Inositol 1,3,4,5-tetrakisphosphate + H2O <=> D-myo-Inositol 1,4,5-trisphosphate + Orthophosphate (R03434, EC 3.1.3.62). Catalysed by multiple inositol-polyphosphate phosphatase / 2,3-bisphosphoglycerate 3-phosphatase: 135473189.
- 1D-myo-Inositol 1,3,4-trisphosphate => 1D-myo-Inositol 1,3,4,5-tetrakisphosphate. ATP + 1D-myo-Inositol 1,3,4-trisphosphate <=> ADP + 1D-myo-Inositol 1,3,4,5-tetrakisphosphate (R03428, EC 2.7.1.159). Catalysed by inositol-1,3,4-trisphosphate 5/6-kinase / inositol-tetrakisphosphate 1-kinase: 135469156.
- Phytic acid => 1-Diphosinositol pentakisphosphate. ATP + Phytic acid <=> ADP + 1-Diphosinositol pentakisphosphate (R05799, EC 2.7.4.24). Catalysed by inositol-hexakisphosphate/diphosphoinositol-pentakisphosphate 1-kinase: 135462867.
- 1-Diphosinositol pentakisphosphate => 1D-myo-Inositol 1,5-bis(diphosphate) 2,3,4,6-tetrakisphosphate. ATP + 1-Diphosinositol pentakisphosphate <=> ADP + 1D-myo-Inositol 1,5-bis(diphosphate) 2,3,4,6-tetrakisphosphate (R10548, EC 2.7.4.21). Catalysed by inositol-hexakisphosphate 5-kinase: 135469859.
- Phytic acid => 5-PP-InsP5. ATP + Phytic acid <=> ADP + 5-PP-InsP5 (R09087, EC 2.7.4.21). Catalysed by inositol-hexakisphosphate 5-kinase: 135469859.
- 5-PP-InsP5 => 1D-myo-Inositol 1,5-bis(diphosphate) 2,3,4,6-tetrakisphosphate. ATP + 5-PP-InsP5 <=> ADP + 1D-myo-Inositol 1,5-bis(diphosphate) 2,3,4,6-tetrakisphosphate (R08964, EC 2.7.4.24). Catalysed by inositol-hexakisphosphate/diphosphoinositol-pentakisphosphate 1-kinase: 135462867.
- 1D-myo-Inositol 3,4,5,6-tetrakisphosphate <=> 1D-myo-Inositol 1,3,4,5,6-pentakisphosphate. ATP + 1D-myo-Inositol 3,4,5,6-tetrakisphosphate <=> ADP + 1D-myo-Inositol 1,3,4,5,6-pentakisphosphate (R03479, EC 2.7.1.134). Catalysed by inositol-1,3,4-trisphosphate 5/6-kinase / inositol-tetrakisphosphate 1-kinase: 135469156.
- D-Glucose 6-phosphate <=> 1D-myo-Inositol 3-phosphate (R07324, EC 5.5.1.4). Catalysed by myo-inositol-1-phosphate synthase: 135468109.

## Modules complete in this genome
- Inositol phosphate metabolism, Ins(1,3,4,5)P4 => Ins(1,3,4)P3 => myo-inositol (M00131)
- Inositol phosphate metabolism, Ins(1,3,4)P3 => phytate (M00132)
